Target: Ano6
Organism: Mus musculus (translated from human by orthology)
Evidence: text mining, prediction, high-throughput screens or automatic expansion of pathway diagrams; not curated as such by hand
Identifier: Q6P9J9
Protein name: Anoctamin-6

Text-mined or predicted regulation:
1. Transcription factors without a cited paper, each regulates transcription of Ano6: Adnp, Atf3, Cebpg, Esrra, Fosl1, Fosl2, Gata6, Grhl2, Hif1a, Hmbox1, Irf2, Jun, Junb, Jund, Maff, Mafg, Mafk, Meis2, Ncoa2, Ncoa3, Nfe2, Nr2f2, Onecut1, Pknox1, Rxra, Sox6, Tcf7l2, Tead4, Zfp217, Znf750 [ReMap, DoRothEA confidence D]; Cebpa, Ctcf, E2f1, E2f4, Hnf4a, Prdm14, Runx1, Sox2, Tal1, Tp53, Vdr [PAZAR, DoRothEA confidence D]; Esr1, Fos, Foxa1, Gata2, Gata3, Tfap2c [PAZAR, ReMap, DoRothEA confidence B]; Foxm1 [HOCOMOCO, ReMap, DoRothEA confidence C]; Mitf [ARACNe-GTEx, PAZAR, DoRothEA confidence D]; Nfic, Nr3c1, Pgr [ARACNe-GTEx, ReMap, DoRothEA confidence C]; Stat1 [JASPAR, PAZAR, DoRothEA confidence C]; Tcf4 [ENCODE-proximal]